Organism: Microvirgula aerodenitrificans. Proteins placed by automatic annotation (unreviewed entries).

Other members. Genes: DAI18_16905 (A0A2S0PDS6)

Pathway: bacterial cellulose biosynthesis (glycan metabolism) in Microvirgula aerodenitrificans.
